Organism: Pseudorhodobacter turbinis. Proteins placed by automatic annotation (unreviewed entries).

Sub-pathway: phosphatidylethanolamine from CDP-diacylglycerol
Step 2 of 2: phosphatidylserine decarboxylase (EC 4.1.1.65). Genes: psd (EOK75_11350, A0A4P8EHP4)
  a 1,2-diacyl-sn-glycero-3-phospho-L-serine + H(+) = a 1,2-diacyl-sn-glycero-3-phosphoethanolamine + CO2 [RHEA:20828]

Pathway: phosphatidylethanolamine biosynthesis (phospholipid metabolism) in Pseudorhodobacter turbinis.
